Organism: Glycine max
Source: MapMan bin assignment (MapMan store resource 533)

Transcript stability factor (2):
glyma.01g233900, LOC100807700

Transcript stability factor (2):
LOC100800298 LOC100818123

MapMan bin: RNA processing > organelle machinery > RNA homeostasis > mitochondrial mRNA stabilisation
Identifier: 16.6.3.2
Parent bin: RNA processing > organelle machinery > RNA homeostasis
Child terms with annotated genes: RNA processing > organelle machinery > RNA homeostasis > mitochondrial mRNA stabilisation > transcript stability factor (MTSF1) (2); RNA processing > organelle machinery > RNA homeostasis > mitochondrial mRNA stabilisation > transcript stability factor (MTSF2) (2)
